EMBL GEMs Pseudonocardia autotrophica DSM 43083: Amino Acid Metabolism
Organism: Pseudonocardia autotrophica DSM 43083
4 reactions and 6 genes.
The model file names no subsystems; reactions are grouped by the subsystem or pathway that their identifiers have in BiGG, VMH, KEGG or MetaCyc, so a group may be only a fragment of its pathway.

reaction | equation | compartment | EC | gene rule | PMID
ALAD_L: L-alanine dehydrogenase | L-Alanine + H2O + NAD+ → H+ + NADH + Ammonium + Pyruvate | cytosol | 1.4.1.1 | WP_073576830.1 | -
PLPS: Pyridoxal-5-phosphate synthase | Glyceraldehyde 3-phosphate + L-Glutamine + Alpha-D-Ribose 5-phosphate → L-Glutamate + H+ + 3 H2O + Phosphate + Pyridoxal 5'-phosphate | cytosol | - | WP_073574636.1 and WP_073574646.1 | -
ORNTAC: Ornithine transacetylase | N2-Acetyl-L-ornithine + L-Glutamate ⇌ N-Acetyl-L-glutamate + Ornithine | cytosol | 2.3.1.35 | WP_073575730.1 or WP_083658857.1 | -
PUTA3 | L-Glutamate 5-semialdehyde + H2O + NAD+ → L-Glutamate + 2 H+ + NADH | cytosol | 1.2.1.88 | WP_073575008.1 | -